# Vesicle trafficking > post-Golgi trafficking > vesicle tethering > HOPS/CORVET tethering complexes > HOPS-specific component VPS41/VAM2

Organism: Ceratophyllum demersum
Source: MapMan bin assignment (PLAZA 5.0)

Genes assigned to this bin (1):
- CDE09G0630

Identifier: 22.3.4.9.6
Parent bin: Vesicle trafficking > post-Golgi trafficking > vesicle tethering > HOPS/CORVET tethering complexes
